One subsystem of Gut microbiome atlas model msp_0988, a genome-scale metabolic model of unclassified Oscillibacter (metagenomic species pangenome msp_0988): 5 reactions.
The model file names no subsystems; reactions are grouped by the subsystem or pathway that their identifiers have in BiGG, VMH, KEGG or MetaCyc, so a group may be only a fragment of its pathway.

- H+ + 4-Hydroxybenzoate => CO2 + Phenol in the cytosol. 4-Hydroxybenzoate carboxy-lyase (EC 4.1.1.61), no gene assigned.
- H2O + 4-Nitrophenyl phosphate => Phosphate + H+ + PNP in the cytosol. 4-Nitrophenyl phosphate phosphohydrolase (EC 3.1.3.1, 3.1.3.2, 3.1.3.41), no gene assigned.
- NADPH + H+ + Chinone => NADP + Quinol in the cytosol. NADPH:p-benzoquinone oxidoreductase (EC 1.6.5.6, 1.6.5.2), no gene assigned.
- H2O + Benzamide => NH3 + Benzoate in the cytosol. Acylamide aminohydrolase (EC 3.5.1.4), no gene assigned.
- FMN + (S)-Mandelate => FMNH2 + Benzoylformate in the cytosol. rxn07479 (EC 1.1.2.-), no gene assigned.

Subsystem: Aminobenzoate degradation